Organism: Anthoceros agrestis
Source: MapMan bin assignment (PLAZA 5.0)

Regulator protein (1):
AagrBONN_evm.TU.Sc2ySwM_344.3817

Regulator protein (1):
AagrBONN_evm.TU.Sc2ySwM_344.2699

MapMan bin: Cytoskeleton organisation > microfilament network > actin organisation
Identifier: 20.2.3
Parent bin: Cytoskeleton organisation > microfilament network
Child terms with annotated genes: Cytoskeleton organisation > microfilament network > actin organisation > regulator protein (SCAB) (1); Cytoskeleton organisation > microfilament network > actin organisation > regulator protein (CAP1) (1)
